3-deoxy-D-manno-octulosonate biosynthesis in Vibrio algicola

Class: Carbohydrate biosynthesis. Proteins placed by automatic annotation (unreviewed entries).

Sub-pathway: 3-deoxy-D-manno-octulosonate from D-ribulose 5-phosphate
Step 2 of 3: 3-deoxy-8-phosphooctulonate synthase (EC 2.5.1.55). Genes: kdsA (GFB47_03385, A0A5Q0TI18)
  D-arabinose 5-phosphate + phosphoenolpyruvate + H2O = 3-deoxy-alpha-D-manno-2-octulosonate-8-phosphate + phosphate [RHEA:14053]
